# Cell cycle - Hirundo rustica (Barn swallow)
KEGG pathway hrt04110
Organism: Hirundo rustica (Barn swallow) (Eukaryotes > Animals > Birds > Passeriformes)
Projected from a reference pathway through KEGG orthologs, so not all of it need apply to this organism.
Class: Cellular Processes > Cell growth and death

Interactions and regulation (reference wiring, genes placed by orthology):
  Key: -> activation, -| inhibition, => induced expression, =| repressed expression, --- binding, -+- dissociation, ..> indirect effect, -/- lost interaction, ... state change.
  GSK3B -| CCND1/CCND2/CCND3 (phosphorylation)
  the complex of RBL1 + E2F5/E2F4 + TFDP1/TFDP2 =| MYC
  MYC -| ZBTB17
  ZBTB17 => 120765825 [CDKN2B]
  120765825 [CDKN2B] -| the complex of CDK6 + CCND1/CCND2/CCND3
  the complex of CDK6 + CCND1/CCND2/CCND3 -| RBL1/RBL2; RB1 (phosphorylation)
  RBL1/RBL2 -+- the complex of TFDP1/TFDP2 + E2F5/E2F4
  RB1 -+- the complex of TFDP1/TFDP2 + E2F1/E2F2/E2F3
  the complex of TFDP1/TFDP2 + E2F1/E2F2/E2F3 => CCNE1/CCNE2
  the complex of SMAD4/120764293 [SMAD4] + SMAD2/SMAD3/120764834 [SMAD2] => 120765825 [CDKN2B]; CDKN1A
  the complex of SMAD4/120764293 [SMAD4] + SMAD2/SMAD3/120764834 [SMAD2] =| MYC
  CDKN1A -| the complex of CDK6 + CCND1/CCND2/CCND3; the complex of CDK2 + CCNE1/CCNE2; the complex of CDK2 + CCNA1/CCNA2
  the complex of CDK2 + CCNE1/CCNE2 -| CDKN1B/CDKN1C; RB1 (phosphorylation)
  CDKN1B/CDKN1C --- the complex of CDK6 + CCND1/CCND2/CCND3
  CDKN1B/CDKN1C -| the complex of CDK2 + CCNA1/CCNA2
  the complex of CDK2 + CCNA1/CCNA2 -| CDC6; RB1; E2F1/E2F2/E2F3; FZR1 (phosphorylation)
  TGFB2/TGFB3 -> SMAD2/SMAD3/120764834 [SMAD2] (indirect effect)
  the complex of SKP1/CUL1/RBX1 + SKP2 -| CDKN1B/CDKN1C; CDKN1A (ubiquitination)
  MDM2 -| RB1
  ATM/ATR -> CHEK1/CHEK2 (phosphorylation)
  CHEK1/CHEK2 -| CDC25A; 120765839 [CDC25B] (phosphorylation)
  CDC25A -> CDK6; CDK2; CDK1 (dephosphorylation)
  120765839 [CDC25B] -> CDK1 (dephosphorylation)
  TTK -> MAD1L1 (phosphorylation)
  MAD1L1 -> MAD2L1/MAD2L2
  CDKN2C -| the complex of CDK6 + CCND1/CCND2/CCND3
  GADD45A/GADD45B/GADD45G -> PCNA
  GADD45A/GADD45B/GADD45G -| CCNB2/CCNB3
  PCNA -| the complex of CDK6 + CCND1/CCND2/CCND3
  SFN -| CCNB2/CCNB3
  BUB1 --- BUB3
  YWHAQ group (YWHAQ, YWHAZ, YWHAB, YWHAE, YWHAH, YWHAG) --- 120765839 [CDC25B]
  the complex of BUB1B + MAD2L1/MAD2L2 + BUB3 -| ANAPC1 group (ANAPC1, ANAPC2, CDC27, ANAPC4, ANAPC5, CDC16, ANAPC7, CDC23, ANAPC10, ANAPC11, CDC26, ANAPC13, ANAPC15, ANAPC16, 120749528 [APC15])
  the complex of CDC20 + ANAPC1 group -| PTTG1 (ubiquitination)
  the complex of CDC20 + ANAPC1 group -> the complex of FZR1 + ANAPC1 group (indirect effect)
  PTTG1 -| ESPL1
  ESPL1 -| the complex of SMC3 + STAG1/STAG2/120747800 [STAG1_2] + RAD21 + SMC1B
  the complex of FZR1 + ANAPC1 group -| PLK1 (ubiquitination)
  PLK1 -> 120765839 [CDC25B] (phosphorylation)
  the complex of CDK7 + CCNH -> CDK1; CDK2 (phosphorylation)
  the complex of CDK1 + CCNA1/CCNA2 phosphorylates RB1
  the complex of CDK1 + CCNB2/CCNB3 -> PLK1 (phosphorylation)
  the complex of SKP1/CUL1/RBX1 + SKP2 -| the complex of CDK2 + CCNE1/CCNE2 (ubiquitination)
  ABL1 --- RB1
  HDAC2/HDAC1 --- RB1
  WEE2/WEE1 -| CDK1 (phosphorylation)
  CDKN1A -| FBXO5 (indirect effect)
  the complex of FBXO5 + ANAPC1 group -| FZR1
  CDC14A/CDC14B -> the complex of FZR1 + ANAPC1 group (dephosphorylation)

Genes:
  CDK1 (120755694): cyclin-dependent kinase 1 [K02087; EC 2.7.11.22, 2.7.11.23]
  CDK6 (120758468): cyclin-dependent kinase 6 isoform X1 [K02091; EC 2.7.11.22]
  BUB1 (120750237): mitotic checkpoint serine/threonine-protein kinase BUB1 isoform X1 [K02178; EC 2.7.11.1]
  BUB3 (120755701): cell cycle arrest protein BUB3 [K02180]
  CDK7 (120765782): cyclin-dependent kinase 7 isoform X1 [K02202; EC 2.7.11.22, 2.7.11.23]
  CDK2 (120764483): cyclin-dependent kinase 2 isoform X1 [K02206; EC 2.7.11.22]
  MCM5 (120751787): DNA replication licensing factor MCM5 [K02209; EC 5.6.2.3]
  MCM4 (120762111): DNA replication licensing factor MCM4 [K02212; EC 5.6.2.3]
  CDC6 (120763798): cell division control protein 6 [K02213]
  CDC7 (120756806): cell division cycle 7-related protein kinase isoform X1 [K02214; EC 2.7.11.1]
  CHEK1 (120762582): serine/threonine-protein kinase Chk1 [K02216; EC 2.7.11.1]
  ESPL1 (120764372): separase [K02365; EC 3.4.22.49]
  MAD2L1 (120753407): mitotic spindle assembly checkpoint protein MAD2 [K02537]
  MCM2 (120758305): DNA replication licensing factor MCM2 [K02540; EC 5.6.2.3]
  MCM3 (120750258): DNA replication licensing factor MCM3 [K02541; EC 5.6.2.3]
  MCM6 (120754965): DNA replication licensing factor MCM6 [K02542; EC 5.6.2.3]
  ORC1 (120756550): origin recognition complex subunit 1 [K02603]
  ORC2 (120755479): origin recognition complex subunit 2 [K02604]
  ORC3 (120750344): origin recognition complex subunit 3 [K02605]
  ORC4 (120755508): origin recognition complex subunit 4 [K02606]
  ORC5 (120751721): origin recognition complex subunit 5 [K02607]
  ORC6 (120757563): origin recognition complex subunit 6 [K02608]
  GSK3B (120765763): glycogen synthase kinase-3 beta isoform X1 [K03083; EC 2.7.11.26]
  SKP1 (120759055): S-phase kinase-associated protein 1 [K03094]
  CUL1 (120753100): cullin 1 [K03347]
  ANAPC1 (120750542): anaphase-promoting complex subunit 1 [K03348]
  ANAPC2 (120761839): anaphase-promoting complex subunit 2 [K03349]
  CDC27 (120763683): anaphase-promoting complex subunit 3 [K03350]
  ANAPC4 (120753016): anaphase-promoting complex subunit 4 [K03351]
  ANAPC5 (120760479): anaphase-promoting complex subunit 5 [K03352]
  CDC16 (120749200): anaphase-promoting complex subunit 6 [K03353]
  ANAPC7 (120760675): anaphase-promoting complex subunit 7 [K03354]
  CDC23 (120759335): anaphase-promoting complex subunit 8 [K03355]
  ANAPC10 (120753094): anaphase-promoting complex subunit 10 [K03357]
  ANAPC11 (120760858): anaphase-promoting complex subunit 11 [K03358]
  CDC26 (120761793): anaphase-promoting complex subunit 12 [K03359]
  CDC20 (120756400): cell division cycle 20, cofactor of APC complex [K03363]
  FZR1 (120763514): cell division cycle 20-like protein 1, cofactor of APC complex [K03364]
  RBX1 (120752174): E3 ubiquitin-protein ligase RBX1 [K03868; EC 2.3.2.32]
  SKP2 (120765927): F-box and leucine-rich repeat protein 1 (S-phase kinase-associated protein 2) [K03875]
  MYC (120752847): myc proto-oncogene protein [K04377]
  PPP2CB (120752973): serine/threonine-protein phosphatase 2A catalytic subunit beta isoform [K04382; EC 3.1.3.16]
  PPP2CA (120759117): serine/threonine-protein phosphatase 2A catalytic subunit alpha isoform [K04382; EC 3.1.3.16]
  GADD45A (120756509): growth arrest and DNA-damage-inducible protein [K04402]
  GADD45B (120763336): growth arrest and DNA-damage-inducible protein [K04402]
  GADD45G (120765366): growth arrest and DNA-damage-inducible protein [K04402]
  EP300 (120751494): histone acetyltransferase p300 [K04498; EC 2.3.1.48]
  CREBBP (120759455): CREB-binding protein isoform X1 [K04498; EC 2.3.1.48]
  120764834: mothers against decapentaplegic homolog 2 [K04500]
  SMAD2 (120765388): mothers against decapentaplegic homolog 2 [K04500]
  120764293: mothers against decapentaplegic homolog 4 [K04501]
  SMAD4 (120764918): mothers against decapentaplegic homolog 4 [K04501]
  CCND1 (120754042): G1/S-specific cyclin-D1 isoform X1 [K04503]
  RBL1 (120760027): retinoblastoma-like protein 1 [K04681]
  E2F5 (120755255): transcription factor E2F4/5 [K04682]
  E2F4 (120757841): transcription factor E2F4/5 [K04682]
  TFDP1 (120749201): transcription factor Dp-1 isoform X1 [K04683]
  120765825: cyclin-dependent kinase 4 inhibitor B-like [K04685]
  ATM (120765545): serine-protein kinase ATM isoform X1 [K04728; EC 2.7.11.1]
  PCNA (120764122): proliferating cell nuclear antigen [K04802]
  120765839: M-phase inducer phosphatase 2 [K05866; EC 3.1.3.48]
  HDAC2 (120750602): histone deacetylase 2 [K06067; EC 3.5.1.98]
  HDAC1 (120763125): histone deacetylase 1 [K06067; EC 3.5.1.98]
  RB1 (120748645): retinoblastoma-associated protein [K06618]
  ABL1 (120761579): tyrosine-protein kinase ABL1 isoform X1 [K06619; EC 2.7.10.2]
  E2F3 (120753526): transcription factor E2F3 [K06620]
  CDKN2C (120756850): cyclin-dependent kinase inhibitor 2C [K06622]
  CDKN1B (120752389): cyclin-dependent kinase inhibitor 1B [K06624]
  CDKN1A (120762768): cyclin-dependent kinase inhibitor 1A [K06625]
  CCNE1 (120757667): G1/S-specific cyclin-E1 [K06626]
  CCNE2 (120760478): G1/S-specific cyclin-E1 [K06626]
  CCNA1 (120748801): cyclin-A [K06627]
  CCNA2 (120753213): cyclin-A [K06627]
  CDC45 (120760511): cell division control protein 45 [K06628]
  DBF4 (120750123): protein DBF4 [K06629]
  DBF4B (120763781): protein DBF4 [K06629]
  YWHAE (120761374): 14-3-3 protein epsilon [K06630]
  PLK1 (120759748): serine/threonine-protein kinase PLK1 [K06631; EC 2.7.11.21]
  WEE2 (120752199): wee1-like protein kinase 2 [K06632; EC 2.7.11.1]
  WEE1 (120754764): LOW QUALITY PROTEIN: wee1-like protein kinase [K06632; EC 2.7.11.1]
  CCNH (120765032): cyclin H [K06634]
  PTTG1 (120759270): securin [K06635]
  SMC1B (120751717): structural maintenance of chromosome 1 [K06636]
  BUB1B (120753694): mitotic checkpoint serine/threonine-protein kinase BUB1 beta [K06637; EC 2.7.11.1]
  CDC14A (120756293): cell division cycle 14 [K06639; EC 3.1.3.16, 3.1.3.48]
  CDC14B (120765049): cell division cycle 14 [K06639; EC 3.1.3.16, 3.1.3.48]
  ATR (120757382): serine/threonine-protein kinase ATR [K06640; EC 2.7.11.1]
  CHEK2 (120760510): serine/threonine-protein kinase Chk2 isoform X1 [K06641; EC 2.7.11.1]
  PRKDC (120755588): DNA-dependent protein kinase catalytic subunit isoform X1 [K06642; EC 2.7.11.1]
  MDM2 (120751367): E3 ubiquitin-protein ligase Mdm2 isoform X1 [K06643; EC 2.3.2.27]
  SFN (120763113): stratifin [K06644]
  CDC25A (120763061): M-phase inducer phosphatase 1 [K06645; EC 3.1.3.48]
  SMC3 (120755613): structural maintenance of chromosome 3 (chondroitin sulfate proteoglycan 6) [K06669]
  RAD21 (120751523): cohesin complex subunit SCC1 [K06670]
  120747800: cohesin complex subunit SA-1/2 [K06671]
  STAG1 (120756985): cohesin complex subunit SA-1/2 [K06671]
  STAG2 (120761950): cohesin complex subunit SA-1/2 [K06671]
  120747602: cohesin loading factor subunit SCC2 [K06672]
  NIPBL (120765029): cohesin loading factor subunit SCC2 [K06672]
  MAD1L1 (120759620): mitotic spindle assembly checkpoint protein MAD1 [K06679]
  TTK (120751047): dual specificity protein kinase TTK isoform X1 [K08866; EC 2.7.12.1]
  E2F2 (120763024): transcription factor E2F2 [K09389]
  TFDP2 (120757043): transcription factor Dp-2 [K09392]
  CDKN1C (120754349): cyclin-dependent kinase inhibitor 1C [K09993]
  CCND2 (120752269): G1/S-specific cyclin-D2 [K10151]
  CCND3 (120762882): G1/S-specific cyclin-D3 [K10152]
  FBXO5 (120750886): F-box protein 5 [K10292]
  ZBTB17 (120762415): zinc finger and BTB domain-containing protein 17 [K10500]
  CDT1 (120766111): chromatin licensing and DNA replication factor 1 [K10727]
  ATRX (120762160): transcriptional regulator ATRX [K10779]
  MAU2 (120763466): MAternally affected uncoordination [K11266]
  PDS5B (120748299): sister chromatid cohesion protein PDS5 [K11267]
  PDS5A (120752704): sister chromatid cohesion protein PDS5 [K11267]
  ESCO1 (120761843): N-acetyltransferase [K11268; EC 2.3.1.-]
  DDX11 (120751681): chromosome transmission fidelity protein 1 [K11273; EC 5.6.2.7]
  HDAC8 (120762124): histone deacetylase 8 [K11405; EC 3.5.1.98]
  KNL1 (120753684): protein CASC5 [K11542]
  NDC80 (120755245): kinetochore protein NDC80 [K11547]
  SGO1 (120755707): shugoshin-like 1 [K11580]
  PPP2R5A (120750203): serine/threonine-protein phosphatase 2A 56 kDa regulatory subunit alpha isoform [K11584]
  PPP2R5D (120751298): serine/threonine-protein phosphatase 2A 56 kDa regulatory subunit delta isoform isoform X2 [K11584]
  PPP2R5E (120753646): serine/threonine-protein phosphatase 2A 56 kDa regulatory subunit epsilon isoform [K11584]
  PPP2R5C (120753660): serine/threonine-protein phosphatase 2A 56 kDa regulatory subunit gamma isoform isoform X1 [K11584]
  ANAPC13 (120757082): anaphase-promoting complex subunit 13 [K12456]
  TGFB2 (120750747): transforming growth factor beta-2 proprotein isoform X1 [K13376]
  TGFB3 (120753598): transforming growth factor beta-3 [K13377]
  MAD2L2 (120762189): mitotic spindle assembly checkpoint protein MAD2B [K13728]
  YWHAQ (120751206): 14-3-3 protein beta/theta/zeta [K16197]
  YWHAZ (120754074): 14-3-3 protein beta/theta/zeta [K16197]
  YWHAB (120759954): 14-3-3 protein beta/theta/zeta [K16197]
  YWHAH (120760432): 14-3-3 protein gamma/eta [K16198]
  YWHAG (120761258): 14-3-3 protein gamma/eta [K16198]
  RBL2 (120757544): retinoblastoma-like protein 2 [K16332]
  E2F1 (120760111): transcription factor E2F1 [K17454]
  CCNB2 (120758531): G2/mitotic-specific cyclin-B2 [K21770]
  CCNB3 (120762169): G2/mitotic-specific cyclin-B3 [K21771]
  TRIP13 (120755681): pachytene checkpoint protein 2 [K22399]
  SMAD3 (120758627): mothers against decapentaplegic homolog 3 [K23605]
  WAPL (120755561): wings apart-like protein [K25163]
  ANAPC15 (120747895): anaphase-promoting complex subunit 15 [K25228]
  120749528: anaphase-promoting complex subunit 15 [K25228]
  ANAPC16 (120755569): anaphase-promoting complex subunit 16 [K25229]
  MAD2L1BP (120750676): MAD2L1-binding protein [K26093]
  MTBP (120752527): Mdm2-binding protein [K26116]
  TICRR (120758828): Treslin [K26117]
